A KEGG organism pathway
Organism: Steroidobacter denitrificans (Prokaryotes > Bacteria > other Gammaproteobacteria > Steroidobacter)
The steps and any description are KEGG's general ones. This genome's genes are matched to them by orthology.

## Reactions
- sn-Glycerol 3-phosphate => 1-Acyl-sn-glycerol 3-phosphate. sn-Glycerol 3-phosphate + Acyl-CoA <=> 1-Acyl-sn-glycerol 3-phosphate + CoA (R00851, EC 2.3.1.15). Catalysed by glycerol-3-phosphate O-acyltransferase: ACG33_12220.
- 1-Acyl-sn-glycerol 3-phosphate => Phosphatidate. Phosphatidate + CoA <=> 1-Acyl-sn-glycerol 3-phosphate + Acyl-CoA (R02241, EC 2.3.1.51). Catalysed by 1-acyl-sn-glycerol-3-phosphate acyltransferase: ACG33_15500.
- Acyl phosphate + sn-Glycerol 3-phosphate => 1-Acyl-sn-glycerol 3-phosphate. Acyl phosphate + sn-Glycerol 3-phosphate <=> 1-Acyl-sn-glycerol 3-phosphate + Orthophosphate (R12241, EC 2.3.1.275). Catalysed by acyl phosphate:glycerol-3-phosphate acyltransferase: ACG33_03335.
- 1,2-Diacyl-sn-glycerol => Phosphatidate. ATP + 1,2-Diacyl-sn-glycerol <=> ADP + Phosphatidate (R02240, EC 2.7.1.107). Catalysed by diacylglycerol kinase (ATP): ACG33_06170.
- 1,2-Diacyl-sn-glycerol => 3-D-Glucosyl-1,2-diacylglycerol. UDP-glucose + 1,2-Diacyl-sn-glycerol <=> UDP + 3-D-Glucosyl-1,2-diacylglycerol (R02689, EC 2.4.1.315). Catalysed by processive 1,2-diacylglycerol beta-glucosyltransferase: ACG33_01070.
- 3-D-Glucosyl-1,2-diacylglycerol => Diglucosyldiacylglycerol. 3-D-Glucosyl-1,2-diacylglycerol + UDP-glucose <=> Diglucosyldiacylglycerol + UDP (R04377, EC 2.4.1.315). Catalysed by processive 1,2-diacylglycerol beta-glucosyltransferase: ACG33_01070.
- D-Glyceraldehyde <=> D-Glycerate. D-Glyceraldehyde + NAD+ + H2O <=> D-Glycerate + NADH + H+ (R01752, EC 1.2.1.3). Catalysed by aldehyde dehydrogenase (NAD+): ACG33_03585, ACG33_12920.
- Acyl-[acyl-carrier protein] => Acyl phosphate. Acyl-[acyl-carrier protein] + Orthophosphate <=> Acyl phosphate + Acyl-carrier protein (R12240, EC 2.3.1.274). Catalysed by phosphate acyltransferase: ACG33_09225.

This pathway is Glycerolipid metabolism - Steroidobacter denitrificans.
KEGG pathway sdf00561
Class: Metabolism > Lipid metabolism
